Pathway: Nitrotoluene degradation - Mycobacterium basiliense
KEGG pathway mbai00633
Organism: Mycobacterium basiliense (Prokaryotes > Bacteria > Actinomycetota > Mycobacterium)
The steps and any description are KEGG's general ones. This genome's genes are matched to them by orthology.
Class: Metabolism > Xenobiotics biodegradation and metabolism

## Reactions
- 2,4-Diamino-6-nitrotoluene <=> 2,4-Diamino-6-hydroxylaminotoluene (R08034, EC 1.12.99.6). Catalysed by hydrogenase large subunit: MB901379_01689; hydrogenase small subunit: MB901379_01690.
- 2,4-Diamino-6-nitrotoluene => 4-Acetamido-2-amino-6-nitrotoluene. 2,4-Diamino-6-nitrotoluene + Acetyl-CoA <=> 4-Acetamido-2-amino-6-nitrotoluene + CoA (R08036, EC 2.3.1.5). Catalysed by arylamine N-acetyltransferase: nat (MB901379_04445).
